Organism: Elaeis guineensis
Source: MapMan bin assignment (PLAZA 5.0)

Genes assigned to this bin (2):
- p5.00_sc00002_p0121
- p5.00_sc00023_p0219

MapMan bin: Protein biosynthesis > translation initiation > Pre-Initiation Complex (PIC) module > eIF3 mRNA-to-PIC binding complex > component eIF3b
Identifier: 17.4.1.3.2
Parent bin: Protein biosynthesis > translation initiation > Pre-Initiation Complex (PIC) module > eIF3 mRNA-to-PIC binding complex
